A KEGG organism pathway
Organism: Roseovarius phycicola (Prokaryotes > Bacteria > Alphaproteobacteria > Roseovarius)
Derived from the reference map by orthology, which does not show that the pathway is active here.
Only part of this genome's gene assignments is listed here.

Reactions
  Chloroacetic acid => Glycolate. Chloroacetic acid + H2O <=> Glycolate + Hydrochloric acid (R05287, EC 3.8.1.2, 3.8.1.3). Catalysed by 2-haloacid dehalogenase: RZ517_13235; haloacetate dehalogenase: RZ517_11595.
  4-Chlorocatechol => 5-Chloro-2-hydroxymuconic semialdehyde. 4-Chlorocatechol + Oxygen <=> 5-Chloro-2-hydroxymuconic semialdehyde (R05406, EC 1.13.11.2). Catalysed by catechol 2,3-dioxygenase: RZ517_17140.

This pathway is Chlorocyclohexane and chlorobenzene degradation - Roseovarius phycicola.
KEGG pathway rphc00361
Class: Metabolism > Xenobiotics biodegradation and metabolism
